Oxidative phosphorylation in Kocuria varians

Class: Energy metabolism. Proteins placed by automatic annotation (unreviewed entries).

Member: cytochrome-c oxidase (EC 7.1.1.9). Genes: ctaD1 (KVA01_17250, A0A4Y4D9Y3), ctaD (CIB50_0001842, A0A7D7Q3Y9)
  4 Fe(II)-[cytochrome c] + O2 + 8 H(+)(in) = 4 Fe(III)-[cytochrome c] + 2 H2O + 4 H(+)(out) [RHEA:11436]
